Quorum sensing - Neoundibacterium parvum
KEGG pathway upv02024
Organism: Neoundibacterium parvum (Prokaryotes > Bacteria > Betaproteobacteria > Neoundibacterium)
Genes are placed on KEGG's reference pathway by orthology. The organism may not use every step.
Class: Cellular Processes > Cellular community - prokaryotes

Quorum sensing (QS) is a regulatory system that allows bacteria to share information about cell density and adjust gene expression accordingly. All QS bacteria produce and release chemical signal molecules called autoinducers (AIs) that increase in concentration as a function of cell density. The most commonly studied AIs belong to one of the following three categories: acylated homoserine lactones, also referred to as AI-1, used by Gram-negative bacteria; peptide signals, used by Gram-positive bacteria; and AI-2, used by both Gram-negative and Gram-positive bacteria. QS can be divided into at least 4 steps: production of AIs by the bacterial cell; release of AIs, either actively or passively, into the surrounding environment; recognition of AIs by specific receptors; and leading to changes in gene regulation once they exceed a threshold concentration. The processes controlled by QS include virulence, competence, conjugation, antibiotic production, motility, sporulation, and biofilm formation.

[Genes]
* EJN92_00550: RNA chaperone Hfq [K03666]
* EJN92_12430: anthranilate synthase component I [K01657; EC 4.1.3.27]
* EJN92_12425: aminodeoxychorismate/anthranilate synthase component II [K01658; EC 4.1.3.27]
* EJN92_11590: 3-deoxy-7-phosphoheptulonate synthase [K01626; EC 2.5.1.54]
* EJN92_16630: 3-deoxy-7-phosphoheptulonate synthase [K01626; EC 2.5.1.54]
* flhD (EJN92_00445): flagellar transcriptional regulator FlhD [K02403]
* flhC (EJN92_00440): flagellar transcriptional regulator FlhC [K02402]
* EJN92_00900: response regulator [K07667]
* EJN92_07000: ABC transporter permease [K01999]
* EJN92_09005: ABC transporter substrate-binding protein [K01999]
* EJN92_13040: branched-chain amino acid ABC transporter substrate-binding protein [K01999]
* EJN92_16300: branched-chain amino acid ABC transporter substrate-binding protein [K01999]
* EJN92_20050: branched-chain amino acid ABC transporter substrate-binding protein [K01999]
* EJN92_06990: branched-chain amino acid ABC transporter permease [K01997]
* EJN92_09000: branched-chain amino acid ABC transporter permease [K01997]
* EJN92_16580: branched-chain amino acid ABC transporter permease [K01997]
* EJN92_20045: branched-chain amino acid ABC transporter permease [K01997]
* EJN92_05390: ABC transporter ATP-binding protein [K01998]
* EJN92_06995: branched-chain amino acid ABC transporter permease [K01998]
* EJN92_08995: branched-chain amino acid ABC transporter permease [K01998]
* EJN92_16585: ABC transporter ATP-binding protein [K01998]
* EJN92_20040: branched-chain amino acid ABC transporter permease [K01998]
* EJN92_06985: ABC transporter ATP-binding protein [K01995]
* EJN92_09015: ABC transporter ATP-binding protein [K01995]
* EJN92_16590: ABC transporter ATP-binding protein [K01995]
* EJN92_20035: ABC transporter ATP-binding protein [K01995]
* EJN92_07005: ABC transporter ATP-binding protein [K01996]
* EJN92_09010: ABC transporter ATP-binding protein [K01996]
* EJN92_16595: ABC transporter ATP-binding protein [K01996]
* EJN92_20030: ABC transporter ATP-binding protein [K01996]
* EJN92_17175: N-acyl homoserine lactonase family protein [K13075; EC 3.1.1.81]
* EJN92_06980: long-chain fatty acid--CoA ligase [K01897; EC 6.2.1.3]
* EJN92_12495: long-chain fatty acid--CoA ligase [K01897; EC 6.2.1.3]
* EJN92_12500: long-chain-fatty-acid--CoA ligase [K01897; EC 6.2.1.3]
* EJN92_15400: long-chain fatty acid--CoA ligase [K01897; EC 6.2.1.3]
* EJN92_16825: long-chain-fatty-acid--CoA ligase [K01897; EC 6.2.1.3]
* EJN92_19955: long-chain fatty acid--CoA ligase [K01897; EC 6.2.1.3]
* EJN92_04405: response regulator [K13815]
* EJN92_06975: Crp/Fnr family transcriptional regulator [K10914]
* ribA (EJN92_03655): GTP cyclohydrolase II [K01497; EC 3.5.4.25]
* ribD (EJN92_14330): bifunctional diaminohydroxyphosphoribosylaminopyrimidine deaminase/5-amino-6-(5-phosphoribosylamino)uracil reductase RibD [K11752; EC 3.5.4.26, 1.1.1.193]
* EJN92_05605: efflux transporter outer membrane subunit [K18139]
* EJN92_16245: efflux transporter outer membrane subunit [K18139]
* EJN92_03545: heme-binding protein [K02035]
* EJN92_03550: ABC transporter permease [K02033]
* EJN92_03555: ABC transporter permease [K02034]
* EJN92_03560: ABC transporter ATP-binding protein [K02031]
* yidC (EJN92_10420): membrane protein insertase YidC [K03217]
* secE (EJN92_11450): preprotein translocase subunit SecE [K03073]
* secG (EJN92_01695): preprotein translocase subunit SecG [K03075]
* secY (EJN92_05865): preprotein translocase subunit SecY [K03076]
* yajC (EJN92_13435): preprotein translocase subunit YajC [K03210]
* secA (EJN92_12825): preprotein translocase subunit SecA [K03070; EC 7.4.2.8]
* ftsY (EJN92_11995): signal recognition particle-docking protein FtsY [K03110]
* secB (EJN92_06525): protein-export chaperone SecB [K03071]
* EJN92_12990: signal recognition particle protein [K03106; EC 3.6.5.4]
* EJN92_07210: hypothetical protein [K01114; EC 3.1.4.3]
* EJN92_08000: phospholipase C, phosphocholine-specific [K01114; EC 3.1.4.3]
* EJN92_10310: phospholipase C, phosphocholine-specific [K01114; EC 3.1.4.3]
